Phosphonate and phosphinate metabolism - Alkalihalobacillus sp. LMS39
KEGG pathway alkl00440
Organism: Alkalihalobacillus sp. LMS39 (Prokaryotes > Bacteria > Bacilli > Alkalihalobacillus)
The steps and any description are KEGG's general ones. This genome's genes are matched to them by orthology.
Class: Metabolism > Metabolism of other amino acids

[Reactions]
Methylphosphonate => alpha-D-Ribose 1-methylphosphonate 5-triphosphate. ATP + Methylphosphonate <=> alpha-D-Ribose 1-methylphosphonate 5-triphosphate + Adenine (R10185, EC 2.7.8.37). Catalysed by alpha-D-ribose 1-methylphosphonate 5-triphosphate synthase subunit PhnL: phnL (MM271_07305); alpha-D-ribose 1-methylphosphonate 5-triphosphate synthase subunit PhnI: MM271_07285; alpha-D-ribose 1-methylphosphonate 5-triphosphate synthase subunit PhnH: phnH (MM271_07280); alpha-D-ribose 1-methylphosphonate 5-triphosphate synthase subunit PhnG: phnG (MM271_07275).
alpha-D-Ribose 1-methylphosphonate 5-triphosphate => alpha-D-Ribose 1-methylphosphonate 5-phosphate. alpha-D-Ribose 1-methylphosphonate 5-triphosphate + H2O <=> alpha-D-Ribose 1-methylphosphonate 5-phosphate + Diphosphate (R10186, EC 3.6.1.63). Catalysed by alpha-D-ribose 1-methylphosphonate 5-triphosphate diphosphatase: MM271_07300.
alpha-D-Ribose 1-methylphosphonate 5-phosphate => Methane + alpha-D-Ribose 1,2-cyclic phosphate 5-phosphate. alpha-D-Ribose 1-methylphosphonate 5-phosphate + S-Adenosyl-L-methionine + Reduced acceptor <=> alpha-D-Ribose 1,2-cyclic phosphate 5-phosphate + Methane + L-Methionine + 5'-Deoxyadenosine + Acceptor (R10204, EC 4.7.1.1). Catalysed by alpha-D-ribose 1-methylphosphonate 5-phosphate C-P lyase: MM271_07290.
alpha-D-Ribose 1,2-cyclic phosphate 5-phosphate => D-Ribose 2,5-bisphosphate. alpha-D-Ribose 1,2-cyclic phosphate 5-phosphate + H2O <=> D-Ribose 2,5-bisphosphate (R10972, EC 3.1.4.57). Catalysed by phosphoribosyl 1,2-cyclic phosphate 1,2-diphosphodiesterase: MM271_07270.
D-Ribose 2,5-bisphosphate => D-Ribose 5-phosphate. D-Ribose 2,5-bisphosphate + H2O <=> D-Ribose 5-phosphate + Orthophosphate (R10973, EC 3.1.4.57). Catalysed by phosphoribosyl 1,2-cyclic phosphate 1,2-diphosphodiesterase: MM271_07270.
